Organism: Apibacter adventoris. Proteins placed by automatic annotation (unreviewed entries).

Sub-pathway: D-glyceraldehyde 3-phosphate and beta-D-fructose 6-phosphate from D-ribose 5-phosphate and D-xylulose 5-phosphate (non-oxidative stage)
Step 2 of 3: transaldolase (EC 2.2.1.2). Genes: fsa (C4S77_03950, A0A2S8AF33)
  D-sedoheptulose 7-phosphate + D-glyceraldehyde 3-phosphate = D-erythrose 4-phosphate + beta-D-fructose 6-phosphate [RHEA:17053]

Pathway: pentose phosphate pathway (carbohydrate degradation) in Apibacter adventoris.
